MapMan bin: Photosynthesis > photophosphorylation > chlororespiration > NADH dehydrogenase-like (NDH) complex > lumen subcomplex L > component PnsL5
Species: Vanilla planifolia
Database: MapMan bin assignment (PLAZA 5.0)
Identifier: 1.1.8.1.4.5
Parent bin: Photosynthesis > photophosphorylation > chlororespiration > NADH dehydrogenase-like (NDH) complex > lumen subcomplex L

Genes assigned to this bin (1):
- HPP92_001956
